MapMan bin: RNA processing > pre-mRNA splicing > U6-associated LSm accessory ribonucleoprotein complex > component LSm3
Species: Prasinoderma coloniale
Database: MapMan bin assignment (PLAZA 5.0)
Identifier: 16.2.3.3
Parent bin: RNA processing > pre-mRNA splicing > U6-associated LSm accessory ribonucleoprotein complex

Genes assigned to this bin (1):
- PRCOL_00001118
